# Glycerolipid metabolism - Flavobacterium agricola
KEGG pathway fag00561
Organism: Flavobacterium agricola (Prokaryotes > Bacteria > Bacteroidota > Flavobacterium)
Derived from the reference map by orthology, which does not show that the pathway is active here.
Only part of this genome's gene assignments is listed here.
Class: Metabolism > Lipid metabolism

Reactions
1-Acyl-sn-glycerol 3-phosphate => Phosphatidate. Phosphatidate + CoA <=> 1-Acyl-sn-glycerol 3-phosphate + Acyl-CoA (R02241, EC 2.3.1.51). Catalysed by 1-acyl-sn-glycerol-3-phosphate acyltransferase: K5I29_11770.
Glycerol <=> D-Glyceraldehyde. Glycerol + NADP+ <=> D-Glyceraldehyde + NADPH + H+ (R01041, EC 1.1.1.2). Catalysed by alcohol dehydrogenase (NADP+): K5I29_12275.
